Pathway: Lysine degradation - Anaerohalosphaera lusitana
KEGG pathway alus00310
Organism: Anaerohalosphaera lusitana (Prokaryotes > Bacteria > Planctomycetota > Anaerohalosphaera)
Derived from the reference map by orthology, which does not show that the pathway is active here.
Class: Metabolism > Amino acid metabolism

## Reactions
* Enzyme N6-(dihydrolipoyl)lysine => Enzyme N6-(lipoyl)lysine. Enzyme N6-(dihydrolipoyl)lysine + NAD+ <=> Enzyme N6-(lipoyl)lysine + NADH + H+ (R07618, EC 1.8.1.4). Catalysed by dihydrolipoyl dehydrogenase: pdhD_1 (STSP2_02443), pdhD_2 (STSP2_03339).
* L-Lysine <=> (3S)-3,6-Diaminohexanoate (R00461, EC 5.4.3.2). Catalysed by lysine 2,3-aminomutase: kamA_1 (STSP2_00237).
* D-Lysine <=> 6-Amino-2-oxohexanoate. D-Lysine + 2-Oxo acid <=> 6-Amino-2-oxohexanoate + D-Amino acid (R02851, EC 2.6.1.21). Catalysed by D-alanine transaminase: dat_2 (STSP2_02873).
